A KEGG organism pathway
Organism: Gordonia alkanivorans (Prokaryotes > Bacteria > Actinomycetota > Gordonia)
Derived from the reference map by orthology, which does not show that the pathway is active here.

Reaction sequence 1
Step 1: Pyruvate => (S)-2-Acetolactate. (S)-2-Acetolactate + CO2 <=> 2 Pyruvate (R00226, EC 2.2.1.6). Catalysed by acetolactate synthase I/II/III large subunit: C5O27_21005, C5O27_11330; acetolactate synthase I/III small subunit: C5O27_11335.
Step 2: (S)-2-Acetolactate <=> 3-Hydroxy-3-methyl-2-oxobutanoic acid (R05071, EC 1.1.1.86). Catalysed by ketol-acid reductoisomerase: C5O27_11340.
Step 3: 3-Hydroxy-3-methyl-2-oxobutanoic acid <=> (R)-2,3-Dihydroxy-3-methylbutanoate. (R)-2,3-Dihydroxy-3-methylbutanoate + NADP+ <=> 3-Hydroxy-3-methyl-2-oxobutanoic acid + NADPH + H+ (R04440, EC 1.1.1.86). Catalysed by ketol-acid reductoisomerase: C5O27_11340.
* Alternative to steps 2-3: (S)-2-Acetolactate => (R)-2,3-Dihydroxy-3-methylbutanoate. (R)-2,3-Dihydroxy-3-methylbutanoate + NADP+ <=> (S)-2-Acetolactate + NADPH + H+ (R04439, EC 1.1.1.86). Catalysed by ketol-acid reductoisomerase: C5O27_11340.
Step 4: (R)-2,3-Dihydroxy-3-methylbutanoate => 3-Methyl-2-oxobutanoic acid. (R)-2,3-Dihydroxy-3-methylbutanoate <=> 3-Methyl-2-oxobutanoic acid + H2O (R04441, EC 4.2.1.9). Catalysed by dihydroxy-acid dehydratase: C5O27_11315, ilvD (C5O27_05035).
Step 5: 3-Methyl-2-oxobutanoic acid => L-Valine. L-Valine + 2-Oxoglutarate <=> 3-Methyl-2-oxobutanoic acid + L-Glutamate (R01214, EC 2.6.1.42). Catalysed by branched-chain amino acid aminotransferase: C5O27_12200.
Step 6: New starting compound: 2-Oxobutanoate => (S)-2-Aceto-2-hydroxybutanoate. Pyruvate + 2-Oxobutanoate <=> (S)-2-Aceto-2-hydroxybutanoate + CO2 (R08648, EC 2.2.1.6). Catalysed by acetolactate synthase I/II/III large subunit: C5O27_21005, C5O27_11330; acetolactate synthase I/III small subunit: C5O27_11335.
Step 7: (S)-2-Aceto-2-hydroxybutanoate <=> (R)-3-Hydroxy-3-methyl-2-oxopentanoate (R05069, EC 1.1.1.86). Catalysed by ketol-acid reductoisomerase: C5O27_11340.
Step 8: (R)-3-Hydroxy-3-methyl-2-oxopentanoate <=> (R)-2,3-Dihydroxy-3-methylpentanoate. (R)-2,3-Dihydroxy-3-methylpentanoate + NADP+ <=> (R)-3-Hydroxy-3-methyl-2-oxopentanoate + NADPH + H+ (R05068, EC 1.1.1.86). Catalysed by ketol-acid reductoisomerase: C5O27_11340.
Step 9: (R)-2,3-Dihydroxy-3-methylpentanoate => (S)-3-Methyl-2-oxopentanoic acid. (R)-2,3-Dihydroxy-3-methylpentanoate <=> (S)-3-Methyl-2-oxopentanoic acid + H2O (R05070, EC 4.2.1.9). Catalysed by dihydroxy-acid dehydratase: C5O27_11315, ilvD.
Step 10: (S)-3-Methyl-2-oxopentanoic acid => L-Isoleucine. L-Isoleucine + 2-Oxoglutarate <=> (S)-3-Methyl-2-oxopentanoic acid + L-Glutamate (R02199, EC 2.6.1.42). Catalysed by branched-chain amino acid aminotransferase: C5O27_12200.

Reaction sequence 2
Step 1: 3-Methyl-2-oxobutanoic acid + Acetyl-CoA => alpha-Isopropylmalate. alpha-Isopropylmalate + CoA <=> Acetyl-CoA + 3-Methyl-2-oxobutanoic acid + H2O (R01213, EC 2.3.3.13). Catalysed by 2-isopropylmalate synthase: leuA (C5O27_02835).
Step 2: alpha-Isopropylmalate <=> (2R,3S)-3-Isopropylmalate. alpha-Isopropylmalate <=> 2-Isopropylmaleate + H2O (R03968, EC 4.2.1.33). Catalysed by 3-isopropylmalate/(R)-2-methylmalate dehydratase large subunit: leuC (C5O27_11405); 3-isopropylmalate/(R)-2-methylmalate dehydratase small subunit: leuD (C5O27_11410). Then: (2R,3S)-3-Isopropylmalate <=> 2-Isopropylmaleate + H2O (R04001, EC 4.2.1.33). Catalysed by 3-isopropylmalate/(R)-2-methylmalate dehydratase large subunit: leuC; 3-isopropylmalate/(R)-2-methylmalate dehydratase small subunit: leuD.
Step 3: (2R,3S)-3-Isopropylmalate => 4-Methyl-2-oxopentanoate. (2R,3S)-3-Isopropylmalate + NAD+ <=> (2S)-2-Isopropyl-3-oxosuccinate + NADH + H+ (R04426, EC 1.1.1.85). Catalysed by 3-isopropylmalate dehydrogenase: C5O27_11355, C5O27_17590. Then: 4-Methyl-2-oxopentanoate + CO2 <=> (2S)-2-Isopropyl-3-oxosuccinate (R01652). Non-enzymatic.

Reaction sequence 3 (genes listed for only part of it)
Step 1: Pyruvate => (R)-2-Methylmalate. Reaction R07399. No gene is listed for this step.
Step 2: (R)-2-Methylmalate => 2-Methylmaleate. (R)-2-Methylmalate <=> 2-Methylmaleate + H2O (R03896, EC 4.2.1.35). Catalysed by 3-isopropylmalate/(R)-2-methylmalate dehydratase large subunit: leuC; 3-isopropylmalate/(R)-2-methylmalate dehydratase small subunit: leuD.
Step 3: 2-Methylmaleate => D-erythro-3-Methylmalate. 2-Methylmaleate + H2O <=> D-erythro-3-Methylmalate (R03898, EC 4.2.1.35). Catalysed by 3-isopropylmalate/(R)-2-methylmalate dehydratase large subunit: leuC; 3-isopropylmalate/(R)-2-methylmalate dehydratase small subunit: leuD.
Step 4: D-erythro-3-Methylmalate => 2-Oxobutanoate. 2-Oxobutanoate + CO2 + NADH + H+ <=> D-erythro-3-Methylmalate + NAD+ (R00994, EC 1.1.1.85). Catalysed by 3-isopropylmalate dehydrogenase: C5O27_11355, C5O27_17590.

Further reactions
* L-Threonine => 2-Oxobutanoate. L-Threonine <=> 2-Oxobutanoate + Ammonia (R00996, EC 4.3.1.19). Catalysed by threonine dehydratase: C5O27_19195, C5O27_12600, C5O27_19735.
* 3-Methyl-2-oxobutanoic acid <=> L-Valine. L-Valine + Pyruvate <=> 3-Methyl-2-oxobutanoic acid + L-Alanine (R01215, EC 2.6.1.66). Catalysed by alanine-synthesizing transaminase: C5O27_06780.
* L-Leucine <=> 4-Methyl-2-oxopentanoate. L-Leucine + 2-Oxoglutarate <=> 4-Methyl-2-oxopentanoate + L-Glutamate (R01090, EC 2.6.1.42). Catalysed by branched-chain amino acid aminotransferase: C5O27_12200.

This pathway is Valine, leucine and isoleucine biosynthesis - Gordonia alkanivorans.
KEGG pathway gav00290
Class: Metabolism > Amino acid metabolism

Modules complete in this genome
* Valine/isoleucine biosynthesis, pyruvate => valine / 2-oxobutanoate => isoleucine (M00019)
* Isoleucine biosynthesis, threonine => 2-oxobutanoate => isoleucine (M00570)
* Leucine biosynthesis, 2-oxoisovalerate => 2-oxoisocaproate (M00432)
